A KEGG organism pathway
Organism: Streptococcus rubneri (Prokaryotes > Bacteria > Bacilli > Streptococcus)
Projected from a reference pathway through KEGG orthologs, so not all of it need apply to this organism.
Only part of this genome's gene assignments is listed here.

Reactions:
* 5-Amino-6-(5'-phospho-D-ribitylamino)uracil => 5-Amino-6-(1-D-ribitylamino)uracil. 5-Amino-6-(5'-phospho-D-ribitylamino)uracil + H2O <=> 5-Amino-6-(1-D-ribitylamino)uracil + Orthophosphate (R07280, EC 3.1.3.104). Catalysed by 5-amino-6-(5-phospho-D-ribitylamino)uracil phosphatase: LPB404_02910.
* Riboflavin => FMN. ATP + Riboflavin <=> ADP + FMN (R00549, EC 2.7.1.26). Catalysed by riboflavin kinase / FMN adenylyltransferase: LPB404_04540.
* FMN => FAD. ATP + FMN <=> Diphosphate + FAD (R00161, EC 2.7.7.2). Catalysed by riboflavin kinase / FMN adenylyltransferase: LPB404_04540.
* Dimethylallyl diphosphate => Dimethylallyl phosphate. Dimethylallyl diphosphate + H2O <=> Dimethylallyl phosphate + Orthophosphate (R12896, EC 3.6.1.-). Catalysed by ADP-ribose diphosphatase: LPB404_03875.

Name of this pathway: Riboflavin metabolism - Streptococcus rubneri
KEGG pathway srun00740
Class: Metabolism > Metabolism of cofactors and vitamins
